Tp57577_TGAC_v2_gene31702 targets (part 5 of 5)
Trifolium pratense, PlantRegMap

Method: promoter scan with the factor's binding motif, no further support

Genes with the motif in their promoter, continued:
Tp57577_TGAC_v2_gene38688, Tp57577_TGAC_v2_gene38704, Tp57577_TGAC_v2_gene3871, Tp57577_TGAC_v2_gene38722, Tp57577_TGAC_v2_gene38724, Tp57577_TGAC_v2_gene38729, Tp57577_TGAC_v2_gene3873, Tp57577_TGAC_v2_gene38732, Tp57577_TGAC_v2_gene38745, Tp57577_TGAC_v2_gene38747, Tp57577_TGAC_v2_gene38749, Tp57577_TGAC_v2_gene3875, Tp57577_TGAC_v2_gene38752, Tp57577_TGAC_v2_gene38755, Tp57577_TGAC_v2_gene38756, Tp57577_TGAC_v2_gene38757, Tp57577_TGAC_v2_gene38791, Tp57577_TGAC_v2_gene38797, Tp57577_TGAC_v2_gene3880, Tp57577_TGAC_v2_gene38810, Tp57577_TGAC_v2_gene38815, Tp57577_TGAC_v2_gene38820, Tp57577_TGAC_v2_gene38825, Tp57577_TGAC_v2_gene38832, Tp57577_TGAC_v2_gene3885,
Tp57577_TGAC_v2_gene38863, Tp57577_TGAC_v2_gene38873, Tp57577_TGAC_v2_gene38886, Tp57577_TGAC_v2_gene38892, Tp57577_TGAC_v2_gene38895, Tp57577_TGAC_v2_gene38908, Tp57577_TGAC_v2_gene38911, Tp57577_TGAC_v2_gene38914, Tp57577_TGAC_v2_gene38916, Tp57577_TGAC_v2_gene3892, Tp57577_TGAC_v2_gene38923, Tp57577_TGAC_v2_gene38924, Tp57577_TGAC_v2_gene38955, Tp57577_TGAC_v2_gene3898, Tp57577_TGAC_v2_gene38988, Tp57577_TGAC_v2_gene38992, Tp57577_TGAC_v2_gene38996, Tp57577_TGAC_v2_gene38999, Tp57577_TGAC_v2_gene39008, Tp57577_TGAC_v2_gene39010, Tp57577_TGAC_v2_gene39016, Tp57577_TGAC_v2_gene39025, Tp57577_TGAC_v2_gene39035, Tp57577_TGAC_v2_gene39067, Tp57577_TGAC_v2_gene39072,
Tp57577_TGAC_v2_gene39074, Tp57577_TGAC_v2_gene39077, Tp57577_TGAC_v2_gene39080, Tp57577_TGAC_v2_gene39101, Tp57577_TGAC_v2_gene39108, Tp57577_TGAC_v2_gene39118, Tp57577_TGAC_v2_gene39131, Tp57577_TGAC_v2_gene3915, Tp57577_TGAC_v2_gene39151, Tp57577_TGAC_v2_gene39161, Tp57577_TGAC_v2_gene39176, Tp57577_TGAC_v2_gene39191, Tp57577_TGAC_v2_gene39195, Tp57577_TGAC_v2_gene39196, Tp57577_TGAC_v2_gene39203, Tp57577_TGAC_v2_gene39214, Tp57577_TGAC_v2_gene39216, Tp57577_TGAC_v2_gene39227, Tp57577_TGAC_v2_gene39239, Tp57577_TGAC_v2_gene39254, Tp57577_TGAC_v2_gene39257, Tp57577_TGAC_v2_gene39259, Tp57577_TGAC_v2_gene39260, Tp57577_TGAC_v2_gene39268, Tp57577_TGAC_v2_gene39298,
Tp57577_TGAC_v2_gene3930, Tp57577_TGAC_v2_gene3931, Tp57577_TGAC_v2_gene39313, Tp57577_TGAC_v2_gene39333, Tp57577_TGAC_v2_gene39349, Tp57577_TGAC_v2_gene39382, Tp57577_TGAC_v2_gene39383, Tp57577_TGAC_v2_gene3939, Tp57577_TGAC_v2_gene39399, Tp57577_TGAC_v2_gene39407, Tp57577_TGAC_v2_gene39412, Tp57577_TGAC_v2_gene39431, Tp57577_TGAC_v2_gene39440, Tp57577_TGAC_v2_gene39474, Tp57577_TGAC_v2_gene39484, Tp57577_TGAC_v2_gene39486, Tp57577_TGAC_v2_gene39503, Tp57577_TGAC_v2_gene39542, Tp57577_TGAC_v2_gene39550, Tp57577_TGAC_v2_gene39587, Tp57577_TGAC_v2_gene39592, Tp57577_TGAC_v2_gene39599, Tp57577_TGAC_v2_gene39604, Tp57577_TGAC_v2_gene39616, Tp57577_TGAC_v2_gene3962,
Tp57577_TGAC_v2_gene39621, Tp57577_TGAC_v2_gene39629, Tp57577_TGAC_v2_gene39637, Tp57577_TGAC_v2_gene39663, Tp57577_TGAC_v2_gene3967, Tp57577_TGAC_v2_gene39673, Tp57577_TGAC_v2_gene39676, Tp57577_TGAC_v2_gene3968, Tp57577_TGAC_v2_gene39688, Tp57577_TGAC_v2_gene39697, Tp57577_TGAC_v2_gene39712, Tp57577_TGAC_v2_gene39720, Tp57577_TGAC_v2_gene39722, Tp57577_TGAC_v2_gene39739, Tp57577_TGAC_v2_gene39797, Tp57577_TGAC_v2_gene39802, Tp57577_TGAC_v2_gene39819, Tp57577_TGAC_v2_gene39820, Tp57577_TGAC_v2_gene39829, Tp57577_TGAC_v2_gene39832, Tp57577_TGAC_v2_gene39844, Tp57577_TGAC_v2_gene39850, Tp57577_TGAC_v2_gene39875, Tp57577_TGAC_v2_gene39876, Tp57577_TGAC_v2_gene39877,
Tp57577_TGAC_v2_gene39881, Tp57577_TGAC_v2_gene39888, Tp57577_TGAC_v2_gene39894, Tp57577_TGAC_v2_gene39903, Tp57577_TGAC_v2_gene39904, Tp57577_TGAC_v2_gene39925, Tp57577_TGAC_v2_gene39928, Tp57577_TGAC_v2_gene39948, Tp57577_TGAC_v2_gene39951, Tp57577_TGAC_v2_gene39955, Tp57577_TGAC_v2_gene3996, Tp57577_TGAC_v2_gene39962, Tp57577_TGAC_v2_gene39970, Tp57577_TGAC_v2_gene39990, Tp57577_TGAC_v2_gene4, Tp57577_TGAC_v2_gene40, Tp57577_TGAC_v2_gene40034, Tp57577_TGAC_v2_gene4004, Tp57577_TGAC_v2_gene40042, Tp57577_TGAC_v2_gene40044, Tp57577_TGAC_v2_gene4007, Tp57577_TGAC_v2_gene4008, Tp57577_TGAC_v2_gene40083, Tp57577_TGAC_v2_gene40091, Tp57577_TGAC_v2_gene40101,
Tp57577_TGAC_v2_gene40103, Tp57577_TGAC_v2_gene40105, Tp57577_TGAC_v2_gene4012, Tp57577_TGAC_v2_gene40124, Tp57577_TGAC_v2_gene40132, Tp57577_TGAC_v2_gene40153, Tp57577_TGAC_v2_gene40159, Tp57577_TGAC_v2_gene40168, Tp57577_TGAC_v2_gene40172, Tp57577_TGAC_v2_gene40174, Tp57577_TGAC_v2_gene40182, Tp57577_TGAC_v2_gene40192, Tp57577_TGAC_v2_gene4020, Tp57577_TGAC_v2_gene40209, Tp57577_TGAC_v2_gene40211, Tp57577_TGAC_v2_gene40215, Tp57577_TGAC_v2_gene40217, Tp57577_TGAC_v2_gene40220, Tp57577_TGAC_v2_gene40221, Tp57577_TGAC_v2_gene40224, Tp57577_TGAC_v2_gene40241, Tp57577_TGAC_v2_gene40246, Tp57577_TGAC_v2_gene40250, Tp57577_TGAC_v2_gene40256, Tp57577_TGAC_v2_gene40272,
Tp57577_TGAC_v2_gene40280, Tp57577_TGAC_v2_gene40281, Tp57577_TGAC_v2_gene40288, Tp57577_TGAC_v2_gene40290, Tp57577_TGAC_v2_gene40336, Tp57577_TGAC_v2_gene40338, Tp57577_TGAC_v2_gene40348, Tp57577_TGAC_v2_gene4035, Tp57577_TGAC_v2_gene40365, Tp57577_TGAC_v2_gene40372, Tp57577_TGAC_v2_gene40378, Tp57577_TGAC_v2_gene4038, Tp57577_TGAC_v2_gene40380, Tp57577_TGAC_v2_gene40381, Tp57577_TGAC_v2_gene40387, Tp57577_TGAC_v2_gene40394, Tp57577_TGAC_v2_gene4041, Tp57577_TGAC_v2_gene40417, Tp57577_TGAC_v2_gene40418, Tp57577_TGAC_v2_gene40425, Tp57577_TGAC_v2_gene40426, Tp57577_TGAC_v2_gene4044, Tp57577_TGAC_v2_gene40447, Tp57577_TGAC_v2_gene40448, Tp57577_TGAC_v2_gene40452,
Tp57577_TGAC_v2_gene40455, Tp57577_TGAC_v2_gene40459, Tp57577_TGAC_v2_gene40465, Tp57577_TGAC_v2_gene4047, Tp57577_TGAC_v2_gene40472, Tp57577_TGAC_v2_gene40493, Tp57577_TGAC_v2_gene40506, Tp57577_TGAC_v2_gene40516, Tp57577_TGAC_v2_gene40518, Tp57577_TGAC_v2_gene40522, Tp57577_TGAC_v2_gene40525, Tp57577_TGAC_v2_gene4053, Tp57577_TGAC_v2_gene40532, Tp57577_TGAC_v2_gene40552, Tp57577_TGAC_v2_gene40577, Tp57577_TGAC_v2_gene40591, Tp57577_TGAC_v2_gene40623, Tp57577_TGAC_v2_gene40637, Tp57577_TGAC_v2_gene40641, Tp57577_TGAC_v2_gene4065, Tp57577_TGAC_v2_gene40651, Tp57577_TGAC_v2_gene4067, Tp57577_TGAC_v2_gene40670, Tp57577_TGAC_v2_gene40671, Tp57577_TGAC_v2_gene40680,
Tp57577_TGAC_v2_gene4069, Tp57577_TGAC_v2_gene40707, Tp57577_TGAC_v2_gene40739, Tp57577_TGAC_v2_gene40746, Tp57577_TGAC_v2_gene40763, Tp57577_TGAC_v2_gene4078, Tp57577_TGAC_v2_gene40789, Tp57577_TGAC_v2_gene40803, Tp57577_TGAC_v2_gene40804, Tp57577_TGAC_v2_gene4097, Tp57577_TGAC_v2_gene4100, Tp57577_TGAC_v2_gene4103, Tp57577_TGAC_v2_gene4110, Tp57577_TGAC_v2_gene4135, Tp57577_TGAC_v2_gene4136, Tp57577_TGAC_v2_gene4138, Tp57577_TGAC_v2_gene4146, Tp57577_TGAC_v2_gene4160, Tp57577_TGAC_v2_gene4196, Tp57577_TGAC_v2_gene4197, Tp57577_TGAC_v2_gene4204, Tp57577_TGAC_v2_gene4209, Tp57577_TGAC_v2_gene4215, Tp57577_TGAC_v2_gene4243, Tp57577_TGAC_v2_gene4244,
Tp57577_TGAC_v2_gene4248, Tp57577_TGAC_v2_gene425, Tp57577_TGAC_v2_gene4252, Tp57577_TGAC_v2_gene4272, Tp57577_TGAC_v2_gene4278, Tp57577_TGAC_v2_gene431, Tp57577_TGAC_v2_gene4313, Tp57577_TGAC_v2_gene4325, Tp57577_TGAC_v2_gene4336, Tp57577_TGAC_v2_gene4337, Tp57577_TGAC_v2_gene4345, Tp57577_TGAC_v2_gene4346, Tp57577_TGAC_v2_gene4358, Tp57577_TGAC_v2_gene4378, Tp57577_TGAC_v2_gene4381, Tp57577_TGAC_v2_gene439, Tp57577_TGAC_v2_gene4393, Tp57577_TGAC_v2_gene4394, Tp57577_TGAC_v2_gene4441, Tp57577_TGAC_v2_gene4455, Tp57577_TGAC_v2_gene4473, Tp57577_TGAC_v2_gene4510, Tp57577_TGAC_v2_gene4513, Tp57577_TGAC_v2_gene453, Tp57577_TGAC_v2_gene4532,
Tp57577_TGAC_v2_gene4538, Tp57577_TGAC_v2_gene455, Tp57577_TGAC_v2_gene4563, Tp57577_TGAC_v2_gene4565, Tp57577_TGAC_v2_gene4569, Tp57577_TGAC_v2_gene4573, Tp57577_TGAC_v2_gene4594, Tp57577_TGAC_v2_gene4621, Tp57577_TGAC_v2_gene4631, Tp57577_TGAC_v2_gene4636, Tp57577_TGAC_v2_gene4642, Tp57577_TGAC_v2_gene4644, Tp57577_TGAC_v2_gene4648, Tp57577_TGAC_v2_gene465, Tp57577_TGAC_v2_gene4652, Tp57577_TGAC_v2_gene4676, Tp57577_TGAC_v2_gene4680, Tp57577_TGAC_v2_gene4681, Tp57577_TGAC_v2_gene4690, Tp57577_TGAC_v2_gene4695, Tp57577_TGAC_v2_gene4712, Tp57577_TGAC_v2_gene4728, Tp57577_TGAC_v2_gene4733, Tp57577_TGAC_v2_gene4735, Tp57577_TGAC_v2_gene4739,
Tp57577_TGAC_v2_gene474, Tp57577_TGAC_v2_gene4742, Tp57577_TGAC_v2_gene4744, Tp57577_TGAC_v2_gene4747, Tp57577_TGAC_v2_gene4750, Tp57577_TGAC_v2_gene4752, Tp57577_TGAC_v2_gene4757, Tp57577_TGAC_v2_gene4760, Tp57577_TGAC_v2_gene4770, Tp57577_TGAC_v2_gene4773, Tp57577_TGAC_v2_gene4774, Tp57577_TGAC_v2_gene4775, Tp57577_TGAC_v2_gene4778, Tp57577_TGAC_v2_gene4789, Tp57577_TGAC_v2_gene479, Tp57577_TGAC_v2_gene4794, Tp57577_TGAC_v2_gene4811, Tp57577_TGAC_v2_gene4818, Tp57577_TGAC_v2_gene4831, Tp57577_TGAC_v2_gene4839, Tp57577_TGAC_v2_gene4842, Tp57577_TGAC_v2_gene4858, Tp57577_TGAC_v2_gene4866, Tp57577_TGAC_v2_gene4883, Tp57577_TGAC_v2_gene4893,
Tp57577_TGAC_v2_gene4900, Tp57577_TGAC_v2_gene4908, Tp57577_TGAC_v2_gene4912, Tp57577_TGAC_v2_gene4917, Tp57577_TGAC_v2_gene492, Tp57577_TGAC_v2_gene4927, Tp57577_TGAC_v2_gene4943, Tp57577_TGAC_v2_gene4946, Tp57577_TGAC_v2_gene4953, Tp57577_TGAC_v2_gene4964, Tp57577_TGAC_v2_gene4968, Tp57577_TGAC_v2_gene4969, Tp57577_TGAC_v2_gene4971, Tp57577_TGAC_v2_gene4974, Tp57577_TGAC_v2_gene4976, Tp57577_TGAC_v2_gene4977, Tp57577_TGAC_v2_gene4981, Tp57577_TGAC_v2_gene4984, Tp57577_TGAC_v2_gene5, Tp57577_TGAC_v2_gene5014, Tp57577_TGAC_v2_gene5021, Tp57577_TGAC_v2_gene5022, Tp57577_TGAC_v2_gene5038, Tp57577_TGAC_v2_gene5042, Tp57577_TGAC_v2_gene5066,
Tp57577_TGAC_v2_gene5068, Tp57577_TGAC_v2_gene5069, Tp57577_TGAC_v2_gene5098, Tp57577_TGAC_v2_gene5103, Tp57577_TGAC_v2_gene5109, Tp57577_TGAC_v2_gene5115, Tp57577_TGAC_v2_gene5120, Tp57577_TGAC_v2_gene5122, Tp57577_TGAC_v2_gene5123, Tp57577_TGAC_v2_gene5131, Tp57577_TGAC_v2_gene5132, Tp57577_TGAC_v2_gene5136, Tp57577_TGAC_v2_gene5137, Tp57577_TGAC_v2_gene5143, Tp57577_TGAC_v2_gene515, Tp57577_TGAC_v2_gene5165, Tp57577_TGAC_v2_gene5187, Tp57577_TGAC_v2_gene5191, Tp57577_TGAC_v2_gene5204, Tp57577_TGAC_v2_gene5213, Tp57577_TGAC_v2_gene5221, Tp57577_TGAC_v2_gene523, Tp57577_TGAC_v2_gene5238, Tp57577_TGAC_v2_gene5244, Tp57577_TGAC_v2_gene5253,
Tp57577_TGAC_v2_gene5259, Tp57577_TGAC_v2_gene5263, Tp57577_TGAC_v2_gene5269, Tp57577_TGAC_v2_gene5270, Tp57577_TGAC_v2_gene5271, Tp57577_TGAC_v2_gene5273, Tp57577_TGAC_v2_gene5278, Tp57577_TGAC_v2_gene5300, Tp57577_TGAC_v2_gene5326, Tp57577_TGAC_v2_gene5327, Tp57577_TGAC_v2_gene5336, Tp57577_TGAC_v2_gene534, Tp57577_TGAC_v2_gene5340, Tp57577_TGAC_v2_gene5362, Tp57577_TGAC_v2_gene5364, Tp57577_TGAC_v2_gene5366, Tp57577_TGAC_v2_gene5370, Tp57577_TGAC_v2_gene5380, Tp57577_TGAC_v2_gene5384, Tp57577_TGAC_v2_gene5385, Tp57577_TGAC_v2_gene5389, Tp57577_TGAC_v2_gene5394, Tp57577_TGAC_v2_gene5398, Tp57577_TGAC_v2_gene5400, Tp57577_TGAC_v2_gene5404,
Tp57577_TGAC_v2_gene5408, Tp57577_TGAC_v2_gene5412, Tp57577_TGAC_v2_gene5420, Tp57577_TGAC_v2_gene5423, Tp57577_TGAC_v2_gene5430, Tp57577_TGAC_v2_gene5440, Tp57577_TGAC_v2_gene5444, Tp57577_TGAC_v2_gene5453, Tp57577_TGAC_v2_gene5460, Tp57577_TGAC_v2_gene5463, Tp57577_TGAC_v2_gene548, Tp57577_TGAC_v2_gene5495, Tp57577_TGAC_v2_gene5496, Tp57577_TGAC_v2_gene5501, Tp57577_TGAC_v2_gene5503, Tp57577_TGAC_v2_gene5509, Tp57577_TGAC_v2_gene5516, Tp57577_TGAC_v2_gene5517, Tp57577_TGAC_v2_gene5520, Tp57577_TGAC_v2_gene5525, Tp57577_TGAC_v2_gene5530, Tp57577_TGAC_v2_gene5535, Tp57577_TGAC_v2_gene5540, Tp57577_TGAC_v2_gene5549, Tp57577_TGAC_v2_gene555,
Tp57577_TGAC_v2_gene5553, Tp57577_TGAC_v2_gene5569, Tp57577_TGAC_v2_gene5574, Tp57577_TGAC_v2_gene5580, Tp57577_TGAC_v2_gene5588, Tp57577_TGAC_v2_gene5589, Tp57577_TGAC_v2_gene5602, Tp57577_TGAC_v2_gene5622, Tp57577_TGAC_v2_gene5651, Tp57577_TGAC_v2_gene5658, Tp57577_TGAC_v2_gene5659, Tp57577_TGAC_v2_gene5664, Tp57577_TGAC_v2_gene5665, Tp57577_TGAC_v2_gene5668, Tp57577_TGAC_v2_gene5671, Tp57577_TGAC_v2_gene5692, Tp57577_TGAC_v2_gene57, Tp57577_TGAC_v2_gene5704, Tp57577_TGAC_v2_gene5714, Tp57577_TGAC_v2_gene5717, Tp57577_TGAC_v2_gene5718, Tp57577_TGAC_v2_gene5723, Tp57577_TGAC_v2_gene5726, Tp57577_TGAC_v2_gene5730, Tp57577_TGAC_v2_gene5732,
Tp57577_TGAC_v2_gene5736, Tp57577_TGAC_v2_gene5739, Tp57577_TGAC_v2_gene5742, Tp57577_TGAC_v2_gene5745, Tp57577_TGAC_v2_gene5748, Tp57577_TGAC_v2_gene5751, Tp57577_TGAC_v2_gene5752, Tp57577_TGAC_v2_gene5753, Tp57577_TGAC_v2_gene5775, Tp57577_TGAC_v2_gene5786, Tp57577_TGAC_v2_gene5788, Tp57577_TGAC_v2_gene5793, Tp57577_TGAC_v2_gene5798, Tp57577_TGAC_v2_gene5800, Tp57577_TGAC_v2_gene5801, Tp57577_TGAC_v2_gene5804, Tp57577_TGAC_v2_gene5813, Tp57577_TGAC_v2_gene5815, Tp57577_TGAC_v2_gene5817, Tp57577_TGAC_v2_gene5838, Tp57577_TGAC_v2_gene5846, Tp57577_TGAC_v2_gene5851, Tp57577_TGAC_v2_gene5860, Tp57577_TGAC_v2_gene5870, Tp57577_TGAC_v2_gene5874,
Tp57577_TGAC_v2_gene5894, Tp57577_TGAC_v2_gene5897, Tp57577_TGAC_v2_gene5901, Tp57577_TGAC_v2_gene5914, Tp57577_TGAC_v2_gene5930, Tp57577_TGAC_v2_gene5934, Tp57577_TGAC_v2_gene5935, Tp57577_TGAC_v2_gene5938, Tp57577_TGAC_v2_gene5939, Tp57577_TGAC_v2_gene5949, Tp57577_TGAC_v2_gene5952, Tp57577_TGAC_v2_gene5954, Tp57577_TGAC_v2_gene5963, Tp57577_TGAC_v2_gene5971, Tp57577_TGAC_v2_gene5976, Tp57577_TGAC_v2_gene5978, Tp57577_TGAC_v2_gene598, Tp57577_TGAC_v2_gene5981, Tp57577_TGAC_v2_gene5988, Tp57577_TGAC_v2_gene5996, Tp57577_TGAC_v2_gene5998, Tp57577_TGAC_v2_gene6001, Tp57577_TGAC_v2_gene6009, Tp57577_TGAC_v2_gene6013, Tp57577_TGAC_v2_gene6014,
Tp57577_TGAC_v2_gene6017, Tp57577_TGAC_v2_gene6019, Tp57577_TGAC_v2_gene6020, Tp57577_TGAC_v2_gene603, Tp57577_TGAC_v2_gene6047, Tp57577_TGAC_v2_gene6049, Tp57577_TGAC_v2_gene6061, Tp57577_TGAC_v2_gene6072, Tp57577_TGAC_v2_gene6081, Tp57577_TGAC_v2_gene6110, Tp57577_TGAC_v2_gene6126, Tp57577_TGAC_v2_gene613, Tp57577_TGAC_v2_gene6142, Tp57577_TGAC_v2_gene6146, Tp57577_TGAC_v2_gene6148, Tp57577_TGAC_v2_gene6151, Tp57577_TGAC_v2_gene6158, Tp57577_TGAC_v2_gene6182, Tp57577_TGAC_v2_gene6211, Tp57577_TGAC_v2_gene6214, Tp57577_TGAC_v2_gene6220, Tp57577_TGAC_v2_gene6256, Tp57577_TGAC_v2_gene6280, Tp57577_TGAC_v2_gene6285, Tp57577_TGAC_v2_gene6288,
Tp57577_TGAC_v2_gene6301, Tp57577_TGAC_v2_gene6302, Tp57577_TGAC_v2_gene6304, Tp57577_TGAC_v2_gene6307, Tp57577_TGAC_v2_gene6308, Tp57577_TGAC_v2_gene6313, Tp57577_TGAC_v2_gene6324, Tp57577_TGAC_v2_gene6325, Tp57577_TGAC_v2_gene6328, Tp57577_TGAC_v2_gene6337, Tp57577_TGAC_v2_gene634, Tp57577_TGAC_v2_gene6343, Tp57577_TGAC_v2_gene6364, Tp57577_TGAC_v2_gene6365, Tp57577_TGAC_v2_gene6368, Tp57577_TGAC_v2_gene637, Tp57577_TGAC_v2_gene6371, Tp57577_TGAC_v2_gene6374, Tp57577_TGAC_v2_gene6378, Tp57577_TGAC_v2_gene6391, Tp57577_TGAC_v2_gene6411, Tp57577_TGAC_v2_gene6418, Tp57577_TGAC_v2_gene6419, Tp57577_TGAC_v2_gene6422, Tp57577_TGAC_v2_gene6440,
Tp57577_TGAC_v2_gene6443, Tp57577_TGAC_v2_gene6446, Tp57577_TGAC_v2_gene645, Tp57577_TGAC_v2_gene6456, Tp57577_TGAC_v2_gene646, Tp57577_TGAC_v2_gene6474, Tp57577_TGAC_v2_gene6479, Tp57577_TGAC_v2_gene648, Tp57577_TGAC_v2_gene6500, Tp57577_TGAC_v2_gene6503, Tp57577_TGAC_v2_gene6527, Tp57577_TGAC_v2_gene653, Tp57577_TGAC_v2_gene6530, Tp57577_TGAC_v2_gene6531, Tp57577_TGAC_v2_gene6533, Tp57577_TGAC_v2_gene6537, Tp57577_TGAC_v2_gene6545, Tp57577_TGAC_v2_gene6562, Tp57577_TGAC_v2_gene6565, Tp57577_TGAC_v2_gene6566, Tp57577_TGAC_v2_gene6567, Tp57577_TGAC_v2_gene6571, Tp57577_TGAC_v2_gene6595, Tp57577_TGAC_v2_gene6597, Tp57577_TGAC_v2_gene6612,
Tp57577_TGAC_v2_gene6619, Tp57577_TGAC_v2_gene6623, Tp57577_TGAC_v2_gene6628, Tp57577_TGAC_v2_gene6642, Tp57577_TGAC_v2_gene6643, Tp57577_TGAC_v2_gene6655, Tp57577_TGAC_v2_gene6666, Tp57577_TGAC_v2_gene6667, Tp57577_TGAC_v2_gene6696, Tp57577_TGAC_v2_gene6698, Tp57577_TGAC_v2_gene6706, Tp57577_TGAC_v2_gene6708, Tp57577_TGAC_v2_gene6710, Tp57577_TGAC_v2_gene6712, Tp57577_TGAC_v2_gene6713, Tp57577_TGAC_v2_gene6716, Tp57577_TGAC_v2_gene6744, Tp57577_TGAC_v2_gene675, Tp57577_TGAC_v2_gene6751, Tp57577_TGAC_v2_gene6752, Tp57577_TGAC_v2_gene6754, Tp57577_TGAC_v2_gene6766, Tp57577_TGAC_v2_gene677, Tp57577_TGAC_v2_gene6785, Tp57577_TGAC_v2_gene679,
Tp57577_TGAC_v2_gene6790, Tp57577_TGAC_v2_gene6794, Tp57577_TGAC_v2_gene6795, Tp57577_TGAC_v2_gene6798, Tp57577_TGAC_v2_gene68, Tp57577_TGAC_v2_gene6803, Tp57577_TGAC_v2_gene6804, Tp57577_TGAC_v2_gene681, Tp57577_TGAC_v2_gene682, Tp57577_TGAC_v2_gene683, Tp57577_TGAC_v2_gene6832, Tp57577_TGAC_v2_gene6834, Tp57577_TGAC_v2_gene6843, Tp57577_TGAC_v2_gene6847, Tp57577_TGAC_v2_gene6851, Tp57577_TGAC_v2_gene6861, Tp57577_TGAC_v2_gene6875, Tp57577_TGAC_v2_gene6890, Tp57577_TGAC_v2_gene6899, Tp57577_TGAC_v2_gene690, Tp57577_TGAC_v2_gene6904, Tp57577_TGAC_v2_gene6906, Tp57577_TGAC_v2_gene691, Tp57577_TGAC_v2_gene6914, Tp57577_TGAC_v2_gene6924,
Tp57577_TGAC_v2_gene6925, Tp57577_TGAC_v2_gene6935, Tp57577_TGAC_v2_gene6939, Tp57577_TGAC_v2_gene6945, Tp57577_TGAC_v2_gene6956, Tp57577_TGAC_v2_gene6957, Tp57577_TGAC_v2_gene6958, Tp57577_TGAC_v2_gene6960, Tp57577_TGAC_v2_gene6961, Tp57577_TGAC_v2_gene6965, Tp57577_TGAC_v2_gene6971, Tp57577_TGAC_v2_gene6972, Tp57577_TGAC_v2_gene6974, Tp57577_TGAC_v2_gene6980, Tp57577_TGAC_v2_gene6982, Tp57577_TGAC_v2_gene6983, Tp57577_TGAC_v2_gene6988, Tp57577_TGAC_v2_gene7007, Tp57577_TGAC_v2_gene7009, Tp57577_TGAC_v2_gene701, Tp57577_TGAC_v2_gene7019, Tp57577_TGAC_v2_gene7028, Tp57577_TGAC_v2_gene7035, Tp57577_TGAC_v2_gene7053, Tp57577_TGAC_v2_gene7056,
Tp57577_TGAC_v2_gene7071, Tp57577_TGAC_v2_gene7090, Tp57577_TGAC_v2_gene7108, Tp57577_TGAC_v2_gene7109, Tp57577_TGAC_v2_gene7123, Tp57577_TGAC_v2_gene7129, Tp57577_TGAC_v2_gene7140, Tp57577_TGAC_v2_gene7150, Tp57577_TGAC_v2_gene7166, Tp57577_TGAC_v2_gene7167, Tp57577_TGAC_v2_gene7182, Tp57577_TGAC_v2_gene7183, Tp57577_TGAC_v2_gene7202, Tp57577_TGAC_v2_gene7203, Tp57577_TGAC_v2_gene7211, Tp57577_TGAC_v2_gene7225, Tp57577_TGAC_v2_gene7241, Tp57577_TGAC_v2_gene7258, Tp57577_TGAC_v2_gene7285, Tp57577_TGAC_v2_gene7288, Tp57577_TGAC_v2_gene7294, Tp57577_TGAC_v2_gene7295, Tp57577_TGAC_v2_gene7304, Tp57577_TGAC_v2_gene732, Tp57577_TGAC_v2_gene7320,
Tp57577_TGAC_v2_gene7337, Tp57577_TGAC_v2_gene7344, Tp57577_TGAC_v2_gene7350, Tp57577_TGAC_v2_gene7352, Tp57577_TGAC_v2_gene7372, Tp57577_TGAC_v2_gene7374, Tp57577_TGAC_v2_gene7385, Tp57577_TGAC_v2_gene739, Tp57577_TGAC_v2_gene7394, Tp57577_TGAC_v2_gene7405, Tp57577_TGAC_v2_gene7423, Tp57577_TGAC_v2_gene7429, Tp57577_TGAC_v2_gene7432, Tp57577_TGAC_v2_gene7437, Tp57577_TGAC_v2_gene7475, Tp57577_TGAC_v2_gene7492, Tp57577_TGAC_v2_gene7516, Tp57577_TGAC_v2_gene7518, Tp57577_TGAC_v2_gene7527, Tp57577_TGAC_v2_gene7529, Tp57577_TGAC_v2_gene7533, Tp57577_TGAC_v2_gene7536, Tp57577_TGAC_v2_gene7539, Tp57577_TGAC_v2_gene7547, Tp57577_TGAC_v2_gene7549,
Tp57577_TGAC_v2_gene7552, Tp57577_TGAC_v2_gene7556, Tp57577_TGAC_v2_gene7557, Tp57577_TGAC_v2_gene7558, Tp57577_TGAC_v2_gene758, Tp57577_TGAC_v2_gene7582, Tp57577_TGAC_v2_gene7600, Tp57577_TGAC_v2_gene7603, Tp57577_TGAC_v2_gene7609, Tp57577_TGAC_v2_gene7614, Tp57577_TGAC_v2_gene762, Tp57577_TGAC_v2_gene7644, Tp57577_TGAC_v2_gene7645, Tp57577_TGAC_v2_gene7646, Tp57577_TGAC_v2_gene7655, Tp57577_TGAC_v2_gene7682, Tp57577_TGAC_v2_gene7698, Tp57577_TGAC_v2_gene7718, Tp57577_TGAC_v2_gene7725, Tp57577_TGAC_v2_gene7738, Tp57577_TGAC_v2_gene7740, Tp57577_TGAC_v2_gene7742, Tp57577_TGAC_v2_gene7749, Tp57577_TGAC_v2_gene7753, Tp57577_TGAC_v2_gene7755,
Tp57577_TGAC_v2_gene7759, Tp57577_TGAC_v2_gene776, Tp57577_TGAC_v2_gene7763, Tp57577_TGAC_v2_gene7773, Tp57577_TGAC_v2_gene7805, Tp57577_TGAC_v2_gene7812, Tp57577_TGAC_v2_gene7825, Tp57577_TGAC_v2_gene7829, Tp57577_TGAC_v2_gene7838, Tp57577_TGAC_v2_gene7839, Tp57577_TGAC_v2_gene7840, Tp57577_TGAC_v2_gene7854, Tp57577_TGAC_v2_gene787, Tp57577_TGAC_v2_gene7874, Tp57577_TGAC_v2_gene7890, Tp57577_TGAC_v2_gene7895, Tp57577_TGAC_v2_gene792, Tp57577_TGAC_v2_gene7924, Tp57577_TGAC_v2_gene7926, Tp57577_TGAC_v2_gene7927, Tp57577_TGAC_v2_gene794, Tp57577_TGAC_v2_gene7942, Tp57577_TGAC_v2_gene7972, Tp57577_TGAC_v2_gene7976, Tp57577_TGAC_v2_gene7981,
Tp57577_TGAC_v2_gene7987, Tp57577_TGAC_v2_gene7988, Tp57577_TGAC_v2_gene7996, Tp57577_TGAC_v2_gene7999, Tp57577_TGAC_v2_gene8001, Tp57577_TGAC_v2_gene8007, Tp57577_TGAC_v2_gene8010, Tp57577_TGAC_v2_gene8039, Tp57577_TGAC_v2_gene8040, Tp57577_TGAC_v2_gene8042, Tp57577_TGAC_v2_gene8049, Tp57577_TGAC_v2_gene8054, Tp57577_TGAC_v2_gene8059, Tp57577_TGAC_v2_gene8061, Tp57577_TGAC_v2_gene8065, Tp57577_TGAC_v2_gene8070, Tp57577_TGAC_v2_gene808, Tp57577_TGAC_v2_gene8094, Tp57577_TGAC_v2_gene8109, Tp57577_TGAC_v2_gene8115, Tp57577_TGAC_v2_gene8127, Tp57577_TGAC_v2_gene813, Tp57577_TGAC_v2_gene8133, Tp57577_TGAC_v2_gene814, Tp57577_TGAC_v2_gene8140,
Tp57577_TGAC_v2_gene8157, Tp57577_TGAC_v2_gene8171, Tp57577_TGAC_v2_gene8173, Tp57577_TGAC_v2_gene8179, Tp57577_TGAC_v2_gene8194, Tp57577_TGAC_v2_gene8204, Tp57577_TGAC_v2_gene8214, Tp57577_TGAC_v2_gene8227, Tp57577_TGAC_v2_gene8244, Tp57577_TGAC_v2_gene8251, Tp57577_TGAC_v2_gene8260, Tp57577_TGAC_v2_gene8268, Tp57577_TGAC_v2_gene8274, Tp57577_TGAC_v2_gene8277, Tp57577_TGAC_v2_gene8280, Tp57577_TGAC_v2_gene8298, Tp57577_TGAC_v2_gene8313, Tp57577_TGAC_v2_gene8319, Tp57577_TGAC_v2_gene8323, Tp57577_TGAC_v2_gene8328, Tp57577_TGAC_v2_gene8333, Tp57577_TGAC_v2_gene8336, Tp57577_TGAC_v2_gene8340, Tp57577_TGAC_v2_gene8369, Tp57577_TGAC_v2_gene8378,
Tp57577_TGAC_v2_gene8384, Tp57577_TGAC_v2_gene8399, Tp57577_TGAC_v2_gene8401, Tp57577_TGAC_v2_gene8404, Tp57577_TGAC_v2_gene8414, Tp57577_TGAC_v2_gene8420, Tp57577_TGAC_v2_gene8423, Tp57577_TGAC_v2_gene843, Tp57577_TGAC_v2_gene8449, Tp57577_TGAC_v2_gene846, Tp57577_TGAC_v2_gene8462, Tp57577_TGAC_v2_gene8469, Tp57577_TGAC_v2_gene8470, Tp57577_TGAC_v2_gene8477, Tp57577_TGAC_v2_gene8488, Tp57577_TGAC_v2_gene8515, Tp57577_TGAC_v2_gene852, Tp57577_TGAC_v2_gene8530, Tp57577_TGAC_v2_gene8531, Tp57577_TGAC_v2_gene8554, Tp57577_TGAC_v2_gene8555, Tp57577_TGAC_v2_gene8565, Tp57577_TGAC_v2_gene8580, Tp57577_TGAC_v2_gene8582, Tp57577_TGAC_v2_gene8588,
Tp57577_TGAC_v2_gene8591, Tp57577_TGAC_v2_gene8622, Tp57577_TGAC_v2_gene8624, Tp57577_TGAC_v2_gene8630, Tp57577_TGAC_v2_gene8639, Tp57577_TGAC_v2_gene8643, Tp57577_TGAC_v2_gene8646, Tp57577_TGAC_v2_gene8648, Tp57577_TGAC_v2_gene8649, Tp57577_TGAC_v2_gene865, Tp57577_TGAC_v2_gene8654, Tp57577_TGAC_v2_gene8663, Tp57577_TGAC_v2_gene8665, Tp57577_TGAC_v2_gene8671, Tp57577_TGAC_v2_gene8680, Tp57577_TGAC_v2_gene8684, Tp57577_TGAC_v2_gene8691, Tp57577_TGAC_v2_gene8713, Tp57577_TGAC_v2_gene8716, Tp57577_TGAC_v2_gene8721, Tp57577_TGAC_v2_gene8727, Tp57577_TGAC_v2_gene8757, Tp57577_TGAC_v2_gene8765, Tp57577_TGAC_v2_gene8766, Tp57577_TGAC_v2_gene8769,
Tp57577_TGAC_v2_gene8773, Tp57577_TGAC_v2_gene8811, Tp57577_TGAC_v2_gene8814, Tp57577_TGAC_v2_gene8828, Tp57577_TGAC_v2_gene8832, Tp57577_TGAC_v2_gene8843, Tp57577_TGAC_v2_gene8845, Tp57577_TGAC_v2_gene8860, Tp57577_TGAC_v2_gene8866, Tp57577_TGAC_v2_gene8875, Tp57577_TGAC_v2_gene8882, Tp57577_TGAC_v2_gene8889, Tp57577_TGAC_v2_gene8893, Tp57577_TGAC_v2_gene8899, Tp57577_TGAC_v2_gene8901, Tp57577_TGAC_v2_gene8903, Tp57577_TGAC_v2_gene8904, Tp57577_TGAC_v2_gene8910, Tp57577_TGAC_v2_gene8936, Tp57577_TGAC_v2_gene8938, Tp57577_TGAC_v2_gene8939, Tp57577_TGAC_v2_gene8948, Tp57577_TGAC_v2_gene8955, Tp57577_TGAC_v2_gene8963, Tp57577_TGAC_v2_gene8999,
Tp57577_TGAC_v2_gene9001, Tp57577_TGAC_v2_gene9006, Tp57577_TGAC_v2_gene9028, Tp57577_TGAC_v2_gene9034, Tp57577_TGAC_v2_gene9039, Tp57577_TGAC_v2_gene9043, Tp57577_TGAC_v2_gene9050, Tp57577_TGAC_v2_gene9065, Tp57577_TGAC_v2_gene9071, Tp57577_TGAC_v2_gene9079, Tp57577_TGAC_v2_gene9081, Tp57577_TGAC_v2_gene9088, Tp57577_TGAC_v2_gene9098, Tp57577_TGAC_v2_gene9101, Tp57577_TGAC_v2_gene9116, Tp57577_TGAC_v2_gene9117, Tp57577_TGAC_v2_gene9143, Tp57577_TGAC_v2_gene9152, Tp57577_TGAC_v2_gene9154, Tp57577_TGAC_v2_gene9158, Tp57577_TGAC_v2_gene9162, Tp57577_TGAC_v2_gene9171, Tp57577_TGAC_v2_gene9178, Tp57577_TGAC_v2_gene9181, Tp57577_TGAC_v2_gene9182,
Tp57577_TGAC_v2_gene9184, Tp57577_TGAC_v2_gene9186, Tp57577_TGAC_v2_gene9196, Tp57577_TGAC_v2_gene9205, Tp57577_TGAC_v2_gene9206, Tp57577_TGAC_v2_gene9216, Tp57577_TGAC_v2_gene9220, Tp57577_TGAC_v2_gene9225, Tp57577_TGAC_v2_gene9229, Tp57577_TGAC_v2_gene924, Tp57577_TGAC_v2_gene9241, Tp57577_TGAC_v2_gene9251, Tp57577_TGAC_v2_gene9260, Tp57577_TGAC_v2_gene9264, Tp57577_TGAC_v2_gene9277, Tp57577_TGAC_v2_gene9282, Tp57577_TGAC_v2_gene9288, Tp57577_TGAC_v2_gene9293, Tp57577_TGAC_v2_gene9294, Tp57577_TGAC_v2_gene9295, Tp57577_TGAC_v2_gene9303, Tp57577_TGAC_v2_gene931, Tp57577_TGAC_v2_gene9313, Tp57577_TGAC_v2_gene9321, Tp57577_TGAC_v2_gene9333,
Tp57577_TGAC_v2_gene9350, Tp57577_TGAC_v2_gene9354, Tp57577_TGAC_v2_gene9356, Tp57577_TGAC_v2_gene9370, Tp57577_TGAC_v2_gene9371, Tp57577_TGAC_v2_gene9383, Tp57577_TGAC_v2_gene9404, Tp57577_TGAC_v2_gene9406, Tp57577_TGAC_v2_gene9408, Tp57577_TGAC_v2_gene9410, Tp57577_TGAC_v2_gene9412, Tp57577_TGAC_v2_gene9413, Tp57577_TGAC_v2_gene9414, Tp57577_TGAC_v2_gene9419, Tp57577_TGAC_v2_gene9421, Tp57577_TGAC_v2_gene9423, Tp57577_TGAC_v2_gene9425, Tp57577_TGAC_v2_gene9426, Tp57577_TGAC_v2_gene9440, Tp57577_TGAC_v2_gene9454, Tp57577_TGAC_v2_gene9457, Tp57577_TGAC_v2_gene9466, Tp57577_TGAC_v2_gene9475, Tp57577_TGAC_v2_gene9486, Tp57577_TGAC_v2_gene9490,
Tp57577_TGAC_v2_gene9502, Tp57577_TGAC_v2_gene9505, Tp57577_TGAC_v2_gene9507, Tp57577_TGAC_v2_gene9508, Tp57577_TGAC_v2_gene9509, Tp57577_TGAC_v2_gene9514, Tp57577_TGAC_v2_gene9515, Tp57577_TGAC_v2_gene9518, Tp57577_TGAC_v2_gene952, Tp57577_TGAC_v2_gene9521, Tp57577_TGAC_v2_gene9533, Tp57577_TGAC_v2_gene9534, Tp57577_TGAC_v2_gene9540, Tp57577_TGAC_v2_gene9567, Tp57577_TGAC_v2_gene9571, Tp57577_TGAC_v2_gene9572, Tp57577_TGAC_v2_gene9580, Tp57577_TGAC_v2_gene9581, Tp57577_TGAC_v2_gene9595, Tp57577_TGAC_v2_gene960, Tp57577_TGAC_v2_gene9604, Tp57577_TGAC_v2_gene9605, Tp57577_TGAC_v2_gene9609, Tp57577_TGAC_v2_gene9611, Tp57577_TGAC_v2_gene9629,
Tp57577_TGAC_v2_gene963, Tp57577_TGAC_v2_gene9630, Tp57577_TGAC_v2_gene9631, Tp57577_TGAC_v2_gene9632, Tp57577_TGAC_v2_gene9636, Tp57577_TGAC_v2_gene9654, Tp57577_TGAC_v2_gene9668, Tp57577_TGAC_v2_gene9675, Tp57577_TGAC_v2_gene9679, Tp57577_TGAC_v2_gene9680, Tp57577_TGAC_v2_gene9696, Tp57577_TGAC_v2_gene9715, Tp57577_TGAC_v2_gene9733, Tp57577_TGAC_v2_gene9740, Tp57577_TGAC_v2_gene9755, Tp57577_TGAC_v2_gene976, Tp57577_TGAC_v2_gene9768, Tp57577_TGAC_v2_gene978, Tp57577_TGAC_v2_gene9787, Tp57577_TGAC_v2_gene9794, Tp57577_TGAC_v2_gene981, Tp57577_TGAC_v2_gene9810, Tp57577_TGAC_v2_gene9824, Tp57577_TGAC_v2_gene9830, Tp57577_TGAC_v2_gene9831,
Tp57577_TGAC_v2_gene984, Tp57577_TGAC_v2_gene9850, Tp57577_TGAC_v2_gene9857, Tp57577_TGAC_v2_gene9862, Tp57577_TGAC_v2_gene987, Tp57577_TGAC_v2_gene9873, Tp57577_TGAC_v2_gene9881, Tp57577_TGAC_v2_gene9892, Tp57577_TGAC_v2_gene9893, Tp57577_TGAC_v2_gene99, Tp57577_TGAC_v2_gene990, Tp57577_TGAC_v2_gene9900, Tp57577_TGAC_v2_gene9901, Tp57577_TGAC_v2_gene991, Tp57577_TGAC_v2_gene9910, Tp57577_TGAC_v2_gene9918, Tp57577_TGAC_v2_gene9921, Tp57577_TGAC_v2_gene993, Tp57577_TGAC_v2_gene9943, Tp57577_TGAC_v2_gene9946, Tp57577_TGAC_v2_gene9949, Tp57577_TGAC_v2_gene9950, Tp57577_TGAC_v2_gene9954, Tp57577_TGAC_v2_gene9960, Tp57577_TGAC_v2_gene9962,
Tp57577_TGAC_v2_gene9990
